Redox homeostasis > thiol-based redox regulation > thioredoxin activities > plastidial thioredoxin (WCRKC)
Avicennia marina, MapMan bin assignment (PLAZA 5.0)

Identifier: 10.4.3.9
Parent bin: Redox homeostasis > thiol-based redox regulation > thioredoxin activities

Genes assigned to this bin (2):
- MSTRG.6491
- MSTRG.8135
